D-ribose degradation in Prauserella rugosa

Class: Carbohydrate metabolism. Proteins placed by automatic annotation (unreviewed entries).

Sub-pathway: D-ribose 5-phosphate from beta-D-ribopyranose
Step 2 of 2: ribokinase (EC 2.7.1.15). Genes: rbsK (JD82_03530, A0A660CGX0)
  D-ribose + ATP = D-ribose 5-phosphate + ADP + H(+) [RHEA:13697]
